Organism: Homo sapiens

Predicted complexes listed under this subunit:
1. [this subunit], KRT73 [hu.MAP3]
2. KRT6A, [this subunit], KRT17 [hu.MAP2]

Subunit: KRT5